Target: Atp2a3
Organism: Rattus norvegicus (translated from human by orthology)
Identifier: D3ZHJ6

Regulation collected from pathway and interaction resources:
- Signalling regulators without a cited paper, each inhibits Atp2a3: Eln [KEGG-MEDICUS]
- Ets1 induces transcription of Atp2a3 [DoRothEA-A, ExTRI, GOA, NTNU.Curated, PAZAR, RegNetwork, SIGNOR, TRED, DoRothEA confidence A; PMID 12119294]
- Sp1 (Transcription factor Sp1) induces transcription of Atp2a3 [TRRUST, DoRothEA confidence D; PMID 22851172]
- Sp3 induces transcription of Atp2a3 [ExTRI, NTNU.Curated; PMID 16109482]
- Binding partners, no direction known: Cftr [HINT, SPIKE; PMID 17110338, 26618866, 17145710]; Nck1 [DOMINO, SPIKE; PMID 17474147]